A KEGG organism pathway
Organism: Rhizorhabdus dicambivorans (Prokaryotes > Bacteria > Alphaproteobacteria > Rhizorhabdus)
Genes are placed on KEGG's reference pathway by orthology. The organism may not use every step.

Genes:
* CMV14_15230: type III PLP-dependent enzyme [K01581; EC 4.1.1.17]
* petA (CMV14_07780): ubiquinol-cytochrome c reductase iron-sulfur subunit [K00411; EC 7.1.1.8]

This pathway is Efferocytosis - Rhizorhabdus dicambivorans.
KEGG pathway rdi04148
Class: Cellular Processes > Transport and catabolism
